Organism: Musicola paradisiaca Ech703, genome GCF_000023545.1 (Gammaproteobacteria); 12 of 16 orthologous groups of one pathway present.

- RsmA, 16S rRNA A1518 and A1519 N6-dimethyltransferase RsmA/KsgA/DIM1 (COG0030; EC 2.1.1.182): DD703_RS03065 (WP_012764232.1, 272 aa)
- RsmB, 16S rRNA C967 or C1407 C5-methylase, RsmB/RsmF family (COG0144; EC 2.1.1.176): DD703_RS02185 (WP_012764068.1, 431 aa), DD703_RS10370 (WP_015853775.1, 481 aa)
- RsmC, 16S rRNA G1207 or 23S rRNA G1835 methylase RsmC/RlmG (COG2813; EC 2.1.1.172;EC 2.1.1.174): DD703_RS16525 (WP_015854985.1, 344 aa), DD703_RS16820 (WP_015855041.1, 380 aa)
- RsmD, 16S rRNA G966 N2-methylase RsmD (COG0742; EC 2.1.1.171): DD703_RS19395 (WP_015855523.1, 199 aa)
- RsmE, 16S rRNA U1498 N3-methylase RsmE (COG1385; EC 2.1.1.193): DD703_RS02785 (WP_012764176.1, 244 aa)
- RsmG, 16S rRNA G527 N7-methylase RsmG (COG0357; EC 2.1.1.170): DD703_RS19925 (WP_015855630.1, 206 aa)
- RmsH, 16S rRNA C1402 N4-methylase RsmH (COG0275; EC 2.1.1.199): DD703_RS03250 (WP_012764270.1, 313 aa)
- RsmI, 16S rRNA C1402 (ribose-2'-O) methylase RsmI (COG0313; EC 2.1.1.198): DD703_RS18040 (WP_015855278.1, 292 aa)
- RimM, 16S rRNA maturation factor RimM (COG0806): DD703_RS14260 (WP_015854538.1, 182 aa)
- RsuA, 16S rRNA U516 or 23S rRNA U2605 pseudouridylate synthase RsuA (COG1187; EC 5.4.99.19): DD703_RS09625 (WP_012765536.1, 289 aa), DD703_RS10280 (WP_015853758.1, 208 aa), DD703_RS11725 (WP_015854042.1, 232 aa)
- YbeY, 16S rRNA maturation RNase YbeY (COG0319): DD703_RS05535 (WP_012764728.1, 161 aa)
- RlmE, 16S rRNA U1369 methylase RlmE/FtsJ (COG0293): DD703_RS16685 (WP_015855015.1, 209 aa)
Not found in this genome: IMP4 (COG2136), Nop10 (COG2260), Tsr3 (COG2042), GAR1 (COG3277)

Pathway or system: 16S rRNA modification.
